Organism: Drosophila melanogaster

Inferred computationally, by protein orthology, from the curated human pathway; names of forms and residue numbers follow that pathway's proteins.

Steps in order:

(1) FGFR1c binds to Klotho-bound FGF23
2 FGFR1c (btl) [plasma membrane] + 2 Klotho bound to FGF23 [plasma membrane] + HS [extracellular region] -> FGF23 bound to Klotho and FGFR1c [plasma membrane]
Activators (+): HS [extracellular region]
Where:
  Klotho bound to FGF23 = complex of Klotho homodimer, bnl(25-251)
  Klotho homodimer = complex of 2 Klotho
  Klotho = any of Membrane-bound Klotho homodimer, Secreted Klotho homodimer
  Membrane-bound Klotho homodimer = complex of 2 KL-1 (CG9701)
  Secreted Klotho homodimer = complex of 2 KL-2 (CG9701)
  HS = heparan sulfate
  FGF23 bound to Klotho and FGFR1c = complex of 2 Klotho bound to FGF23, FGFR1c homodimer, HS
  FGFR1c homodimer = complex of 2 FGFR1c (btl)
PMID: 17086194, 24216509, 16597617, 1556106
Leads to: step 2

(2) Autocatalytic phosphorylation of Klotho-bound FGFR1c
16 ATP [cytosol] + FGF23 bound to Klotho and FGFR1c [plasma membrane] -> Activated FGFR1c bound to FGF23:Klotho [plasma membrane] + 16 ADP [cytosol]
Catalyst: FGF23 bound to Klotho and FGFR1c [plasma membrane], protein tyrosine kinase activity (EC 2.7.10.2)
Where:
  Activated FGFR1c bound to FGF23:Klotho = complex of 2 p-8Y-FGFR1c (btl), 2 Klotho bound to FGF23, HS
  p-8Y-FGFR1c (btl): with O4'-phospho-L-tyrosine at 463, O4'-phospho-L-tyrosine at 583, O4'-phospho-L-tyrosine at 585, O4'-phospho-L-tyrosine at 653, O4'-phospho-L-tyrosine at 654, O4'-phospho-L-tyrosine at 730, O4'-phospho-L-tyrosine at 766, O4'-phospho-L-tyrosine at 776
PMID: 8622701, 17086194, 11294897, 1379698, 16507368
Leads on, in another pathway, to: Activated FGFR1 binds FLRT1,2,3; Activated FGFR1 binds SHC1; Activated FGFR1 binds FRS3; Activated FGFR1 binds PLCG1; Activated FGFR1 binds FRS2

Members (3): CG9701, bnl, btl

Pathway: FGFR1c and Klotho ligand binding and activation
Reactome R-DME-190374; GO: fibroblast growth factor receptor signaling pathway (GO:0008543)

Part of: FGFR1 ligand binding and activation

PMID: 16436388, 17086194